Vesicle trafficking > endocytic trafficking > ESCRT-mediated sorting > ESCRT-I complex > auxiliary VPS23-interacting component SH3P2
Arabidopsis thaliana, MapMan bin assignment (PLAZA 5.0)

Identifier: 22.4.1.1.4
Parent bin: Vesicle trafficking > endocytic trafficking > ESCRT-mediated sorting > ESCRT-I complex

Genes assigned to this bin (1):
- AT4G34660 (SH3 domain-containing protein)
